# External stimuli response > symbiont > symbiosis signalling pathway > NSP1-NSP2 nodulation initiation complex > component NSP1

Organism: Trifolium pratense
Source: MapMan bin assignment (PLAZA 5.0)

Genes assigned to this bin (1):
- TPR.G36646

Identifier: 26.10.1.6.1
Parent bin: External stimuli response > symbiont > symbiosis signalling pathway > NSP1-NSP2 nodulation initiation complex
